A KEGG organism pathway
Organism: Sagittula stellata (Prokaryotes > Bacteria > Alphaproteobacteria > Sagittula)
Derived from the reference map by orthology, which does not show that the pathway is active here.
Only part of this genome's gene assignments is listed here.

## Reaction sequence 1 (genes listed for only part of it)
1. 2-Oxoglutarate + Enzyme N6-(lipoyl)lysine => [Dihydrolipoyllysine-residue succinyltransferase] S-succinyldihydrolipoyllysine. Reaction R00621 then R03316 or R01700.
2. [Dihydrolipoyllysine-residue succinyltransferase] S-succinyldihydrolipoyllysine <=> Succinyl-CoA + Enzyme N6-(dihydrolipoyl)lysine. Succinyl-CoA + Enzyme N6-(dihydrolipoyl)lysine <=> CoA + [Dihydrolipoyllysine-residue succinyltransferase] S-succinyldihydrolipoyllysine (R02570, EC 2.3.1.61). Catalysed by 2-oxoglutarate dehydrogenase E2 component (dihydrolipoamide succinyltransferase): odhB (ABFK29_17340).
3. Enzyme N6-(dihydrolipoyl)lysine <=> Enzyme N6-(lipoyl)lysine. Enzyme N6-(dihydrolipoyl)lysine + NAD+ <=> Enzyme N6-(lipoyl)lysine + NADH + H+ (R07618, EC 1.8.1.4). Catalysed by dihydrolipoyl dehydrogenase: lpdA (ABFK29_02000), lpdA (ABFK29_13165).
4. Succinyl-CoA <=> Succinate. ATP + Succinate + CoA <=> ADP + Orthophosphate + Succinyl-CoA (R00405, EC 6.2.1.5). Catalysed by succinyl-CoA synthetase alpha subunit: sucD (ABFK29_17320); succinyl-CoA synthetase beta subunit: sucC (ABFK29_17310).
5. Succinate <=> Fumarate. Quinone + Succinate <=> Hydroquinone + Fumarate (R02164, EC 1.3.5.1). Catalysed by succinate dehydrogenase flavoprotein subunit: sdhA (ABFK29_17250); succinate dehydrogenase iron-sulfur subunit: ABFK29_17235; succinate dehydrogenase cytochrome b subunit: sdhC (ABFK29_17260); succinate dehydrogenase membrane anchor subunit: sdhD (ABFK29_17255).
6. Fumarate <=> (S)-Malate. (S)-Malate <=> Fumarate + H2O (R01082, EC 4.2.1.2). Catalysed by fumarate hydratase, class II: fumC (ABFK29_11645).
7. (S)-Malate <=> Oxaloacetate. (S)-Malate + NAD+ <=> Oxaloacetate + NADH + H+ (R00342, EC 1.1.1.37). Catalysed by malate dehydrogenase: mdh (ABFK29_17300).

## Reaction sequence 2
1. Pyruvate + Thiamin diphosphate => 2-(alpha-Hydroxyethyl)thiamine diphosphate. Pyruvate + Thiamin diphosphate <=> 2-(alpha-Hydroxyethyl)thiamine diphosphate + CO2 (R00014, EC 1.2.4.1). Catalysed by pyruvate dehydrogenase E1 component subunit alpha: pdhA (ABFK29_14045); pyruvate dehydrogenase E1 component: aceE (ABFK29_00545), mdeB (ABFK29_02010).
2. 2-(alpha-Hydroxyethyl)thiamine diphosphate + Enzyme N6-(lipoyl)lysine <=> [Dihydrolipoyllysine-residue acetyltransferase] S-acetyldihydrolipoyllysine + Thiamin diphosphate (R03270, EC 1.2.4.1). Catalysed by pyruvate dehydrogenase E1 component subunit alpha: pdhA; pyruvate dehydrogenase E1 component: aceE, mdeB.
3. [Dihydrolipoyllysine-residue acetyltransferase] S-acetyldihydrolipoyllysine <=> Acetyl-CoA + Enzyme N6-(dihydrolipoyl)lysine. Acetyl-CoA + Enzyme N6-(dihydrolipoyl)lysine <=> CoA + [Dihydrolipoyllysine-residue acetyltransferase] S-acetyldihydrolipoyllysine (R02569, EC 2.3.1.12). Catalysed by pyruvate dehydrogenase E2 component (dihydrolipoyllysine-residue acetyltransferase): aceF (ABFK29_00540).
* Alternative to steps 1-3: Pyruvate => Acetyl-CoA. Pyruvate + CoA + NAD+ <=> Acetyl-CoA + CO2 + NADH + H+ (R00209, EC 1.2.1.104). Catalysed by pyruvate dehydrogenase E1 component subunit alpha: pdhA; pyruvate dehydrogenase E1 component: aceE, mdeB; dihydrolipoyl dehydrogenase: lpdA; pyruvate dehydrogenase E2 component (dihydrolipoyllysine-residue acetyltransferase): aceF.
4. Enzyme N6-(dihydrolipoyl)lysine <=> Enzyme N6-(lipoyl)lysine. Reaction R07618 (lpdA), as in step 3 of reaction sequence 1.

## Reaction sequence 3 (genes listed for only part of it)
1. Oxaloacetate + Acetyl-CoA <=> Citrate. Citrate + CoA <=> Acetyl-CoA + H2O + Oxaloacetate (R00351, EC 2.3.3.1). Catalysed by citrate synthase: ABFK29_18670.
2. Citrate <=> Isocitrate. Citrate <=> cis-Aconitate + H2O (R01325, EC 4.2.1.3). Catalysed by aconitate hydratase A / 2-methylisocitrate dehydratase: acnA (ABFK29_09525). Then: Isocitrate <=> cis-Aconitate + H2O (R01900, EC 4.2.1.3). Catalysed by aconitate hydratase A / 2-methylisocitrate dehydratase: acnA. Alternatively: Citrate <=> Isocitrate (R01324, EC 4.2.1.3). Catalysed by aconitate hydratase A / 2-methylisocitrate dehydratase: acnA.
3. Isocitrate => 2-Oxoglutarate. Reaction R01899 then R00268 or R00267 or R00709.

Name of this pathway: Citrate cycle (TCA cycle) - Sagittula stellata
KEGG pathway sstl00020
Class: Metabolism > Carbohydrate metabolism

## Modules complete in this genome
* Citrate cycle, first carbon oxidation, oxaloacetate => 2-oxoglutarate (M00010)
* Citrate cycle, second carbon oxidation, 2-oxoglutarate => oxaloacetate (M00011)
* Gluconeogenesis, oxaloacetate => fructose-6P (M00003)
* Pyruvate oxidation, pyruvate => acetyl-CoA (M00307)
